L-phenylalanine biosynthesis in Petasospora fabianii

Class: Amino-acid biosynthesis. Proteins placed by automatic annotation (unreviewed entries).

Other members. Genes: BON22_2412 (A0A1V2L7E7)
